Arginine and proline metabolism in Klebsiella michiganensis MGH87
Subsystem of AGORA2 Klebsiella michiganensis MGH87, a genome-scale metabolic model of Klebsiella michiganensis MGH87, version 2.01. It holds 35 reactions and 51 genes.
Reactions are grouped by the subsystem they have in other AGORA2 strains.

- 5-Deoxyadenosine + H2O => 5-deoxyribose + Adenine in the cytoplasm. 5-deoxyadenosine nuclosidase, no gene assigned.
- N-acetyl-L-glutamate(2-) + ATP => N-acetyl-L-gamma-glutamyl phosphate(3-) + ADP in the cytoplasm. acetylglutamate kinase (EC 2.7.2.8), encoded by Klebsiella_michiganensis_MGH87__.RAST.CDS.6521.
- trans-Aconitate + S-Adenosyl-L-methionine => E-3-carboxy-2-pentenedioate 6-methyl ester + S-Adenosyl-L-homocysteine in the cytoplasm. Trans-aconitate methyltransferase (EC 2.1.1.144), encoded by Klebsiella_michiganensis_MGH87__.RAST.CDS.2077.
- N(2)-acetyl-L-ornithine + 2-Oxoglutarate <=> 2-acetamido-5-oxopentanoate + L-glutamate in the cytoplasm. acetylornithine transaminase (EC 2.6.1.11), encoded by Klebsiella_michiganensis_MGH87__.RAST.CDS.3661.
- ATP + L-glutamate => ADP + L-Glutamate 5-phosphate in the cytoplasm. glutamate 5-kinase (EC 2.7.2.11), encoded by Klebsiella_michiganensis_MGH87__.RAST.CDS.99.
- L-Glutamate 5-phosphate + H+ + NADPH <=> L-Glutamate 5-semialdehyde + NADP+ + phosphate in the cytoplasm. Glutamate-5-semialdehyde dehydrogenase, reversible (EC 1.2.1.41), encoded by Klebsiella_michiganensis_MGH87__.RAST.CDS.98.
- S-Adenosyl-L-methionine + H+ => S-Adenosylmethioninamine + CO2 in the cytoplasm. Adenosylmethionine Decarboxylase (EC 4.1.1.50), encoded by Klebsiella_michiganensis_MGH87__.RAST.CDS.5049.
- Allophanate + H2O + 3 H+ => 2 CO2 + 2 Ammonium in the cytoplasm. allophanate hydrolase (EC 3.5.1.54), encoded by Klebsiella_michiganensis_MGH87__.RAST.CDS.1817 or (Klebsiella_michiganensis_MGH87__.RAST.CDS.684 and Klebsiella_michiganensis_MGH87__.RAST.CDS.683).
- L-arginine + H2O => L-citrulline + Ammonium in the cytoplasm. Arginine deiminase (EC 3.5.3.6), encoded by Klebsiella_michiganensis_MGH87__.RAST.CDS.1558.
- L-arginine + H+ => agmatinium(2+) + CO2 in the cytoplasm. arginine decarboxylase (EC 4.1.1.19), encoded by Klebsiella_michiganensis_MGH87__.RAST.CDS.3089.
- agmatinium(2+) + H2O => Putrescine + Urea in the cytoplasm. agmatinase (EC 3.5.3.11), encoded by Klebsiella_michiganensis_MGH87__.RAST.CDS.3087 or Klebsiella_michiganensis_MGH87__.RAST.CDS.2610.
- 2-Oxoglutarate + Putrescine => 4-Aminobutanal + L-glutamate in the cytoplasm. Putrescine Transaminase (EC 2.6.1.29), encoded by Klebsiella_michiganensis_MGH87__.RAST.CDS.3349.
- H2O + 2 H+ + Urea => CO2 + 2 Ammonium in the cytoplasm. urease (EC 3.5.1.5), encoded by (Klebsiella_michiganensis_MGH87__.RAST.CDS.3294 and Klebsiella_michiganensis_MGH87__.RAST.CDS.3296 and Klebsiella_michiganensis_MGH87__.RAST.CDS.3295) or (Klebsiella_michiganensis_MGH87__.RAST.CDS.3298 and Klebsiella_michiganensis_MGH87__.RAST.CDS.3299 and Klebsiella_michiganensis_MGH87__.RAST.CDS.3293 and Klebsiella_michiganensis_MGH87__.RAST.CDS.3297).
- L-arginine + Succinyl-CoA => CoA + H+ + N2-Succinyl-L-arginine in the cytoplasm. Arginine succinyltransferase (EC 2.3.1.109), encoded by Klebsiella_michiganensis_MGH87__.RAST.CDS.1356.
- 2 H2O + 2 H+ + N2-Succinyl-L-arginine => CO2 + 2 Ammonium + N2-Succinyl-L-ornithine in the cytoplasm. Succinylarginine dihydrolase (EC 2.6.1.69), encoded by Klebsiella_michiganensis_MGH87__.RAST.CDS.1358.
- 2-Oxoglutarate + N2-Succinyl-L-ornithine => L-glutamate + N2-Succinyl-L-glutamate 5-semialdehyde in the cytoplasm. Succinylornithine transaminase (EC 2.6.1.81), encoded by Klebsiella_michiganensis_MGH87__.RAST.CDS.1355.
- H2O + NAD+ + N2-Succinyl-L-glutamate 5-semialdehyde => 2 H+ + NADH + N2-Succinyl-L-glutamate in the cytoplasm. Succinylglutamic semialdehyde dehydrogenase (EC 1.2.1.71), encoded by Klebsiella_michiganensis_MGH87__.RAST.CDS.1357.
- H2O + N2-Succinyl-L-glutamate => L-glutamate + Succinate in the cytoplasm. Succinylglutamate desuccinylase (EC 3.5.1.96), encoded by Klebsiella_michiganensis_MGH87__.RAST.CDS.1359.
- ATP + CO2 + Ammonium <=> ADP + Carbamoyl phosphate + 2 H+ in the cytoplasm. Carbamate kinase (EC 2.7.2.2), encoded by Klebsiella_michiganensis_MGH87__.RAST.CDS.344.
- 2-Oxoglutarate + erythro-4-hydroxy-L-glutamate(1-) => 4-hydroxy-2-oxoglutarate(2-) + L-glutamate in the cytoplasm. L-Erythro-4-Hydroxyglutamate:2-Oxoglutarate Aminotransferase (EC 2.6.1.1), encoded by Klebsiella_michiganensis_MGH87__.RAST.CDS.937 or Klebsiella_michiganensis_MGH87__.RAST.CDS.4790 or Klebsiella_michiganensis_MGH87__.RAST.CDS.3241 or Klebsiella_michiganensis_MGH87__.RAST.CDS.524 or Klebsiella_michiganensis_MGH87__.RAST.CDS.526 or Klebsiella_michiganensis_MGH87__.RAST.CDS.1598 or Klebsiella_michiganensis_MGH87__.RAST.CDS.743 or Klebsiella_michiganensis_MGH87__.RAST.CDS.284 or Klebsiella_michiganensis_MGH87__.RAST.CDS.4311 or Klebsiella_michiganensis_MGH87__.RAST.CDS.1004 or Klebsiella_michiganensis_MGH87__.RAST.CDS.2649 or Klebsiella_michiganensis_MGH87__.RAST.CDS.266.
- 4-hydroxy-2-oxoglutarate(2-) <=> glyoxylate + Pyruvate in the cytoplasm. 2-dehydro-3-deoxy-phosphogluconate aldolase (EC 4.1.2.14), encoded by Klebsiella_michiganensis_MGH87__.RAST.CDS.5254 and (Klebsiella_michiganensis_MGH87__.RAST.CDS.3030 or Klebsiella_michiganensis_MGH87__.RAST.CDS.5254).
- gamma-glutamyl-gamma-butyraldehyde + H2O + NADP+ <=> gamma-glutamyl-gamma aminobutyric acid + 2 H+ + NADPH in the cytoplasm. gamma-glutamyl-gamma aminobutyric acid dehydrogenase (EC 1.2.1.-), encoded by Klebsiella_michiganensis_MGH87__.RAST.CDS.1108.
- gamma-glutamyl-gamma-butyraldehyde + H2O + NAD+ <=> gamma-glutamyl-gamma aminobutyric acid + 2 H+ + NADH in the cytoplasm. Gamma-glutamyl-gamma aminobutyric acid dehydrogenase, NAD (EC 1.2.1.-), encoded by Klebsiella_michiganensis_MGH87__.RAST.CDS.1108.
- 5-Methylthioadenosine + H2O => 5-Methylthio-D-ribose + Adenine in the cytoplasm. methylthioadenosine nucleosidase (EC 3.2.2.16), encoded by Klebsiella_michiganensis_MGH87__.RAST.CDS.5100 and Klebsiella_michiganensis_MGH87__.RAST.CDS.5100.
- 5-Methylthio-D-ribose + ATP => 5-Methylthio-5-deoxy-D-ribose 1-phosphate + ADP + H+ in the cytoplasm. 5-methylthioribose kinase (EC 2.7.1.100), encoded by Klebsiella_michiganensis_MGH87__.RAST.CDS.580.
- 5-Methylthio-5-deoxy-D-ribose 1-phosphate <=> 5-Methylthio-5-deoxy-D-ribulose 1-phosphate in the cytoplasm. 5-Methylthioribose-1-Phosphate Isomerase (EC 5.3.1.23), encoded by Klebsiella_michiganensis_MGH87__.RAST.CDS.581.
- 5-Methylthio-5-deoxy-D-ribulose 1-phosphate => 2,3-diketo-5-methylthio-1-phosphopentane + H2O in the cytoplasm. 5-Methylthio-5-Deoxy-D-Ribulose 1-Phosphate Dehydratase (EC 4.2.1.109), encoded by Klebsiella_michiganensis_MGH87__.RAST.CDS.589.
- NADP+ + L-proline <=> 1-Pyrroline-5-carboxylate + 2 H+ + NADPH in the cytoplasm. L-ProlineNADP+ 5-oxidoreductase (EC 1.5.1.2), encoded by Klebsiella_michiganensis_MGH87__.RAST.CDS.2046 or Klebsiella_michiganensis_MGH87__.RAST.CDS.171.
- NAD+ + L-proline => 1-Pyrroline-5-carboxylate + 2 H+ + NADH in the cytoplasm. L-ProlineNAD+ 5-Oxidoreductase (EC 1.5.1.2, 1.5.99.8), encoded by Klebsiella_michiganensis_MGH87__.RAST.CDS.171 or Klebsiella_michiganensis_MGH87__.RAST.CDS.2046.
- FAD + L-proline => 1-Pyrroline-5-carboxylate + FADH2 + H+ in the cytoplasm. Proline Dehydrogenase (EC 1.5.-.-, 1.5.99.8), encoded by Klebsiella_michiganensis_MGH87__.RAST.CDS.1130.
- trans-4-hydroxy-L-proline + FAD <=> L-1-Pyrroline-3-hydroxy-5-carboxylate + FADH2 + H+ in the cytoplasm. Proline dehydrogenase (trans-4-Hydroxy-L-proline) (EC 1.5.99.8), encoded by Klebsiella_michiganensis_MGH87__.RAST.CDS.1130.
- Glutathionylspermidine + H2O => Reduced glutathione + Spermidine in the cytoplasm. Glutathionylspermidine amidase (EC 3.5.1.78), encoded by Klebsiella_michiganensis_MGH87__.RAST.CDS.3242.
- ATP + Reduced glutathione + Spermidine => ADP + Glutathionylspermidine + H+ + phosphate in the cytoplasm. Glutathionylspermidine synthetase (EC 6.3.1.8), encoded by Klebsiella_michiganensis_MGH87__.RAST.CDS.3242.
- Acetyl-CoA + Spermidine => N(1)-acetylspermidinium(2+) + CoA + H+ in the cytoplasm. Spermidine acetyltransferase (EC 2.3.1.57), encoded by Klebsiella_michiganensis_MGH87__.RAST.CDS.2143.
- Acetyl-CoA + Spermidine => CoA + H+ + N(8)-acetylspermidinium(2+) in the cytoplasm. Spermidine acetyltransferase (N8) (EC 2.3.1.57, 2.6.1.29), encoded by Klebsiella_michiganensis_MGH87__.RAST.CDS.2143.